Herpes simplex virus 1 infection - Moschus berezovskii (Chinese forest musk deer)
KEGG pathway mbez05168
Organism: Moschus berezovskii (Chinese forest musk deer) (Eukaryotes > Animals > Mammals > Artiodactyla)
The steps and any description are KEGG's general ones. This genome's genes are matched to them by orthology.
Class: Human Diseases > Infectious disease: viral

Herpes simplex virus 1(HSV-1) is a common human pathogen, which initially infects orofacial mucosal surfaces. The virus replicates in epithelial cells at these sites, causing clinically overt disease characterized by vesicular lesions. HSV-1 then penetrates to the nervous system and establishes latency in sensory neurons. Throughout the lifetime of the host, HSV-1 may reactivate from its latent state and reinitiate a lytic infection cycle. HSV-1 has developed various mechanisms to escape its host innate immune responses and increased its capacity to replicate and to persist. ICP34.5, ICP0, ICP27, Us11 and Vhs (UL41) are the proteins involved in viral interference.

## Interactions and regulation (reference wiring, genes placed by orthology)
TRAF2/TRAF5 acts indirectly on CHUK/IKBKB/IKBKG (phosphorylation).
CHUK/IKBKB/IKBKG phosphorylates NFKBIA.
PILRA/129545152 [PILR] binds PTPN11/129551400 [PTPN11].
The complex of ITGA5 + ITGB3 activates SRC.
SRC activates SYK.
SYK activates CARD9.
CARD9 activates IRF3.
IRF3 induces expression of 129557110 [IFNB] group (129557110 [IFNB], 129557288 [IFNB], 129557307 [IFNB], 129557308 [IFNB]).
TLR2 activates MYD88.
MYD88 activates the complex of IRAK4 + IRAK1 + TRAF6.
The complex of IRAK4 + IRAK1 + TRAF6 activates CHUK and the complex of TAB1/TAB2 + MAP3K7.
The complex of TAB1/TAB2 + MAP3K7 activates CHUK/IKBKB/IKBKG.
CHUK activates IRF7.
IRF7 induces expression of 129557109 [IFNA] group (129557109 [IFNA], 129557111 [IFNA], 129557266 [IFNA], 129557270 [IFNA], 129557271 [IFNA], 129557272 [IFNA], 129557274 [IFNA], 129557279 [IFNA], 129557285 [IFNA], 129557286 [IFNA]) and 129557110 [IFNB] group.
NFKB1/RELA induces expression of BIRC2/BIRC3/129564389 [BIRC2_3], NFKB1, RELA and 129536764 [CCL2].
C3 binds C5 and CFP.
TLR9 activates MYD88.
TLR3 activates TICAM1.
TICAM1 activates the complex of IRAK4 + IRAK1 + TRAF6.
NFKB1/RELA induces expression of IL1B, CCL5, TNF and IL12A/IL12B.
RIGI activates MAVS.
MAVS activates the complex of IRAK4 + IRAK1 + TRAF6 and TRAF3.
TRAF3 activates the complex of IKBKE + TBK1.
The complex of IKBKE + TBK1 activates IRF3/IRF7 by phosphorylation.
IRF3/IRF7 induces expression of 129557109 [IFNA] group and 129557110 [IFNB] group.
IFIH1 activates MAVS.
CGAS activates Cyclic GMP-AMP.
Cyclic GMP-AMP activates STING1.
STING1 binds TBK1.
TBK1 activates IRF3/IRF7.
EIF2AK1 group (EIF2AK1, EIF2AK2, EIF2AK3, EIF2AK4) phosphorylates EIF2S1.
PPP1CC group (PPP1CC, PPP1CB, PPP1CA, 129537845 [PPP1C]) inhibits EIF2S1 by dephosphorylation.
2-5A activates RNASEL.
129557111 [IFNA] group (129557109 [IFNA], 129557111 [IFNA], 129557266 [IFNA], 129557270 [IFNA], 129557271 [IFNA], 129557272 [IFNA], 129557274 [IFNA], 129557279 [IFNA], 129557285 [IFNA], 129557286 [IFNA], 129557110 [IFNB], 129557288 [IFNB], 129557307 [IFNB], 129557308 [IFNB]) activates IFNAR2.
IFNAR2 binds JAK1/TYK2.
JAK1/TYK2 activates STAT1/STAT2 by phosphorylation.
STAT1/STAT2 induces expression of BST2 and EIF2AK1 group.
IFNG activates IFNGR1/IFNGR2.
IFNGR1/IFNGR2 binds JAK1/JAK2.
JAK1/JAK2 activates STAT1 by phosphorylation.
STAT1 induces expression of BST2 and EIF2AK1 group.
SOCS3 inhibits JAK1/TYK2.
IRF9 binds STAT1/STAT2.
The complex of TAP1/TAP2 + TAPBP binds the complex of PDIA3 + CALR.
The complex of PDIA3 + CALR binds 129543112 [MHC1] group (129543112 [MHC1], 129543113 [MHC1], 129543114 [MHC1], 129543175 [MHC1], 129543498 [MHC1], 129558890 [MHC1]).
129543112 [MHC1] group binds B2M/129562383 [B2M].
CD74 binds 129543058 [MHC2] group (129543058 [MHC2], 129543060 [MHC2], 129543211 [MHC2], 129543214 [MHC2], 129543215 [MHC2], 129543218 [MHC2], 129543236 [MHC2], 129543392 [MHC2], 129543470 [MHC2], 129543574 [MHC2], 129543605 [MHC2], 129543630 [MHC2], 129543645 [MHC2], 129543651 [MHC2], 129543663 [MHC2], 129557775 [MHC2], 129547512 [MHC2], 129547513 [MHC2], 129547514 [MHC2]).
SRPK1 activates SRSF1 group (SRSF1, SRSF2, SRSF3, SRSF6, SRSF4, SRSF5, SRSF7, SRSF9, 129535134 [SRSF2_8], 129564458 [SRSF7]) by phosphorylation.
SRSF1 group has lost its interaction with NXF1 group (NXF1, 129563963 [NXF], 129563974 [NXF], 129563977 [NXF], 129534941 [NXF], 129535139 [NXF], 129535176 [NXF]).
PIK3CD group (PIK3CD, PIK3CB, PIK3R2, PIK3R1, PIK3R3) activates Phosphatidylinositol-3,4,5-trisphosphate.
Phosphatidylinositol-3,4,5-trisphosphate activates AKT1/AKT3/AKT2.
AKT1/AKT3/AKT2 inhibits the complex of TSC1 + TSC2.
The complex of TSC1 + TSC2 inhibits RHEB/129550533 [RHEB].
RHEB/129550533 [RHEB] activates MTOR.
MTOR inhibits EIF4EBP1.
FASLG activates FAS.
FAS activates FADD.
FADD activates CASP8.
CASP8 activates CASP3 and BID.
BID activates BAX and BAK1.
BAX activates CYCS/129536239 [CYC]/129538389 [CYC].
CYCS/129536239 [CYC]/129538389 [CYC] activates CASP9.
CASP9 activates CASP3.
BAK1 activates CYCS/129536239 [CYC]/129538389 [CYC].
TNF activates TNFRSF1A.
TNFRSF1A indirectly activates TRADD.
TRADD activates FADD.
BAD inhibits BCL2 and BCL2L1/129538419 [BCL2L1].
BCL2 inhibits BAK1.
APAF1 activates CASP9.

## Genes
LTA (129543582): lymphotoxin-alpha [K05468]
TNFSF14 (129559440): tumor necrosis factor ligand superfamily member 14 isoform X1 [K05477]
TRAF2 (129539173): TNF receptor-associated factor 2 isoform X1 [K03173; EC 2.3.2.27]
TRAF5 (129551247): TNF receptor-associated factor 5 isoform X1 [K09849]
IKBKB (129549430): inhibitor of nuclear factor kappa-B kinase subunit beta [K07209; EC 2.7.11.10]
CHUK (129555451): inhibitor of nuclear factor kappa-B kinase subunit alpha isoform X1 [K04467; EC 2.7.11.10]
IKBKG (129564146): NF-kappa-B essential modulator isoform X1 [K07210]
NFKBIA (129550521): NF-kappa-B inhibitor alpha [K04734]
NFKB1 (129562101): nuclear factor NF-kappa-B p105 subunit isoform X1 [K02580]
RELA (129548767): transcription factor p65 [K04735]
129564389: baculoviral IAP repeat-containing protein 2/3 [K16060]
BIRC2 (129554248): baculoviral IAP repeat-containing protein 2/3 [K16060]
BIRC3 (129554250): baculoviral IAP repeat-containing protein 3 [K16060]
129536764: C-C motif chemokine 2 [K14624]
NECTIN1 (129554437): nectin-1 [K06081]
NECTIN2 (129546684): nectin-2 isoform X1 [K06531]
129545152: paired immunoglobulin-like type 2 receptor alpha [K15411]
PILRA (129545690): paired immunoglobulin-like type 2 receptor alpha isoform X1 [K15411]
PTPN11 (129542192): tyrosine-protein phosphatase non-receptor type 11 isoform X1 [K07293; EC 3.1.3.48]
129551400: tyrosine-protein phosphatase non-receptor type 11-like [K07293; EC 3.1.3.48]
ITGA5 (129535852): integrin alpha-5 [K06484]
ITGB3 (129544525): LOW QUALITY PROTEIN: integrin beta-3 [K06493]
SRC (129563285): proto-oncogene tyrosine-protein kinase Src [K05704; EC 2.7.10.2]
SYK (129557183): tyrosine-protein kinase SYK [K05855; EC 2.7.10.2]
CARD9 (129539247): caspase recruitment domain-containing protein 9 [K12794]
IRF3 (129546536): interferon regulatory factor 3 isoform X1 [K05411]
129557110: interferon beta [K05415]
129557288: interferon beta [K05415]
129557307: interferon beta [K05415]
129557308: interferon beta [K05415]
TP53 (129543141): cellular tumor antigen p53 [K04451]
C3 (129558674): complement C3 [K03990]
C5 (129557216): complement C5 [K03994]
CFP (129564304): properdin [K15412]
TLR2 (129542442): toll-like receptor 2 isoform X1 [K10159]
TLR9 (129547610): LOW QUALITY PROTEIN: toll-like receptor 9 [K10161]
MYD88 (129548144): myeloid differentiation primary response protein MyD88 [K04729]
IRF7 (129548601): interferon regulatory factor 7 isoform X1 [K09447]
TLR3 (129549318): toll-like receptor 3 isoform X1 [K05401]
TICAM1 (129558739): TIR domain-containing adapter molecule 1 [K05842]
IRAK4 (129536594): interleukin-1 receptor-associated kinase 4 isoform X1 [K04733; EC 2.7.11.1]
IRAK1 (129564634): interleukin-1 receptor-associated kinase 1 isoform X1 [K04730; EC 2.7.11.1]
TRAF6 (129554762): TNF receptor-associated factor 6 [K03175; EC 2.3.2.27]
MAP3K7 (129560795): mitogen-activated protein kinase kinase kinase 7 [K04427; EC 2.7.11.25]
TAB1 (129535825): TGF-beta-activated kinase 1 and MAP3K7-binding protein 1 [K04403]
TAB2 (129560692): TGF-beta-activated kinase 1 and MAP3K7-binding protein 2 [K04404]
IL1B (129539906): interleukin-1 beta [K04519]
CCL5 (129536712): C-C motif chemokine 5 [K12499]
TNF (129543262): tumor necrosis factor isoform X1 [K03156]
IL12A (129551055): interleukin-12 subunit alpha [K05406]
IL12B (129558692): interleukin-12 subunit beta isoform X1 [K05425]
RIGI (129557515): LOW QUALITY PROTEIN: antiviral innate immune response receptor RIG-I [K12646; EC 5.6.2.6]
IFIH1 (129537680): interferon-induced helicase C domain-containing protein 1 [K12647; EC 5.6.2.6]
MAVS (129560195): mitochondrial antiviral-signaling protein isoform X1 [K12648]
TRAF3 (129550678): TNF receptor-associated factor 3 [K03174]
IKBKE (129551739): inhibitor of nuclear factor kappa-B kinase subunit epsilon isoform X1 [K07211; EC 2.7.11.10]
TBK1 (129536260): serine/threonine-protein kinase TBK1 isoform X1 [K05410; EC 2.7.11.10]
129557109: interferon alpha [K05414]
129557111: interferon alpha [K05414]
129557266: interferon alpha [K05414]
129557270: interferon alpha [K05414]
129557271: interferon alpha [K05414]
129557272: interferon alpha [K05414]
129557274: interferon alpha [K05414]
129557279: interferon alpha [K05414]
129557285: interferon alpha [K05414]
129557286: interferon alpha [K05414]
CGAS (129561080): LOW QUALITY PROTEIN: cyclic GMP-AMP synthase [K17834; EC 2.7.7.86]
STING1 (129558440): stimulator of interferon genes protein isoform X1 [K12654]
PPP1CC (129542802): serine/threonine-protein phosphatase PP1-gamma catalytic subunit [K06269; EC 3.1.3.16]
129537845: serine/threonine-protein phosphatase PP1-gamma catalytic subunit [K06269; EC 3.1.3.16]
PPP1CB (129539892): serine/threonine-protein phosphatase PP1-beta catalytic subunit [K06269; EC 3.1.3.16]
PPP1CA (129548700): serine/threonine-protein phosphatase PP1-alpha catalytic subunit isoform X1 [K06269; EC 3.1.3.16]
EIF2AK1 (129545745): eukaryotic translation initiation factor 2-alpha kinase 1 isoform X1 [K16194; EC 2.7.11.1]
EIF2AK2 (129539119): interferon-induced, double-stranded RNA-activated protein kinase isoform X1 [K16195; EC 2.7.11.1]
EIF2AK3 (129539222): eukaryotic translation initiation factor 2-alpha kinase 3 isoform X1 [K08860; EC 2.7.11.1]
EIF2AK4 (129563220): eIF-2-alpha kinase GCN2 isoform X1 [K16196; EC 2.7.11.1]
EIF2S1 (129562722): eukaryotic translation initiation factor 2 subunit 1 isoform X1 [K03237]
EIF2B1 (129542195): translation initiation factor eIF-2B subunit alpha [K03239]
EIF2B2 (129562488): translation initiation factor eIF-2B subunit beta [K03754]
EIF2B3 (129540609): translation initiation factor eIF-2B subunit gamma [K03241]
EIF2B4 (129538958): translation initiation factor eIF-2B subunit delta isoform X1 [K03680]
EIF2B5 (129545271): translation initiation factor eIF-2B subunit epsilon [K03240]
RNASEL (129551309): 2-5A-dependent ribonuclease [K01165]
HCFC1 (129564454): host cell factor 1 isoform X1 [K14966]
HCFC2 (129535760): host cell factor 2 [K27390]
POU2F2 (129546765): POU domain, class 2, transcription factor 2 isoform X1 [K09364]
POU2F3 (129554440): POU domain, class 2, transcription factor 3 isoform X1 [K09364]
POU2F1 (129541401): POU domain, class 2, transcription factor 1 isoform X1 [K09364]
IFNAR2 (129552638): interferon receptor 2 [K05131]
SOCS3 (129544661): suppressor of cytokine signaling 3 [K04696]
JAK1 (129541821): tyrosine-protein kinase JAK1 [K11217; EC 2.7.10.2]
TYK2 (129558611): non-receptor tyrosine-protein kinase TYK2 isoform X1 [K11219; EC 2.7.10.2]
STAT1 (129537915): signal transducer and activator of transcription 1-alpha/beta [K11220]
STAT2 (129537127): signal transducer and activator of transcription 2 [K11221]
IRF9 (129562923): interferon regulatory factor 9 isoform X1 [K04693]
ZNF26 (129542305): zinc finger protein 26 [K09228]
ZNF74 (129542459): zinc finger protein 74 [K09228]
ZFP57 (129543093): zinc finger protein 57 homolog isoform X1 [K09228]
ZNF596 (129549188): putative zinc finger protein 56 [K09228]
129549190: zinc finger protein 239-like [K09228]
129549191: zinc finger protein 678-like [K09228]
129549282: zinc finger protein 596-like isoform X1 [K09228]
ZFP92 (129564089): zinc finger protein 92 homolog [K09228]
BORCS5 (129536462): BLOC-1-related complex subunit 5 isoform X1 [K09228]
ZNF596 (129549775): zinc finger protein 596 isoform X1 [K09228]
ZNF484 (129556995): zinc finger protein 484 isoform X1 [K09228]
ZNF169 (129557012): zinc finger protein 169 isoform X1 [K09228]
129557156: LOW QUALITY PROTEIN: zinc finger protein 883-like [K09228]
ZNF782 (129557176): zinc finger protein 782 [K09228]
ZFP37 (129557192): zinc finger protein 37 homolog [K09228]
ZNF41 (129564293): zinc finger protein 41 isoform X1 [K09228]
ZNF157 (129564294): zinc finger protein 157 [K09228]
ZNF641 (129536893): zinc finger protein 641 [K09228]
ZNF184 (129543689): zinc finger protein 184 [K09228]
ZNF311 (129543811): zinc finger protein 311 [K09228]
ZNF674 (129564606): LOW QUALITY PROTEIN: zinc finger protein 674 [K09228]
ZNF286A (129544175): zinc finger protein 286A isoform X1 [K09228]
ZNF333 (129558018): zinc finger protein 333 isoform X1 [K09228]
ZNF557 (129558103): zinc finger protein 557 isoform X1 [K09228]
129558208: zinc finger protein 883-like [K09228]
129558298: zinc finger protein 791-like isoform X1 [K09228]
ZNF317 (129558301): zinc finger protein 317 [K09228]
ZNF436 (129537700): zinc finger protein 436 isoform X1 [K09228]
ZNF300 (129558397): zinc finger protein 300 [K09228]
ZNF713 (129545023): zinc finger protein 713 [K09228]
129545038: zinc finger protein 892-like [K09228]
ZNF205 (129545304): zinc finger protein 205 isoform X1 [K09228]
ZNF354A (129558696): zinc finger protein 354A isoform X1 [K09228]
129558799: zinc finger protein 709-like [K09228]
129558846: LOW QUALITY PROTEIN: zinc finger protein 564-like [K09228]
ZNF133 (129558957): zinc finger protein 133 [K09228]
129558960: zinc finger protein 154-like [K09228]
ZNF624 (129538363): zinc finger protein 624 [K09228]
ZNF200 (129545315): zinc finger protein 200 isoform X1 [K09228]
ZNF688 (129545534): zinc finger protein 688 isoform X1 [K09228]
ZNF689 (129545536): zinc finger protein 689 [K09228]
129559288: zinc finger protein 266-like isoform X1 [K09228]
ZNF699 (129559289): zinc finger protein 699 [K09228]
129559290: zinc finger protein 266-like [K09228]
DGUOK (129539181): deoxyguanosine kinase, mitochondrial isoform X1 [K09228]
ZNF3 (129545714): zinc finger protein 3 [K09228]
ZNF316 (129545751): zinc finger protein 316 [K09228]
ZNF12 (129545753): zinc finger protein 12 [K09228]
ZNF853 (129545754): zinc finger protein 853 isoform X1 [K09228]
RBAK (129545765): RB-associated KRAB zinc finger protein isoform X1 [K09228]
129545768: zinc finger protein 182-like [K09228]
ZNF597 (129545832): LOW QUALITY PROTEIN: zinc finger protein 597 [K09228]
ZFP28 (129545959): zinc finger protein 28 homolog isoform X1 [K09228]
ZNF471 (129545966): zinc finger protein 471 isoform X1 [K09228]
129545968: zinc finger protein 264-like [K09228]
ZNF805 (129545969): zinc finger protein 805 [K09228]
ZNF667 (129545971): zinc finger protein 667 [K09228]
129545986: zinc finger protein 543-like [K09228]
129545991: zinc finger protein OZF-like [K09228]
ZNF71 (129545998): endothelial zinc finger protein induced by tumor necrosis factor alpha [K09228]
ZNF585A (129546064): zinc finger protein 585A isoform X1 [K09228]
129546066: zinc finger protein 420 isoform X1 [K09228]
ZNF569 (129546068): zinc finger protein 569 [K09228]
ZNF567 (129546070): zinc finger protein 567 [K09228]
129546071: zinc finger protein 461-like [K09228]
ZNF568 (129546073): zinc finger protein 568 isoform X1 [K09228]
ZNF527 (129546076): zinc finger protein 527 isoform X1 [K09228]
ZNF382 (129546082): zinc finger protein 382 isoform X1 [K09228]
ZNF777 (129552747): zinc finger protein 777 isoform X1 [K09228]
ZNF786 (129552748): zinc finger protein 786 isoform X1 [K09228]
ZNF282 (129552749): zinc finger protein 282 [K09228]
ZNF398 (129552750): zinc finger protein 398 isoform X1 [K09228]
ZNF783 (129552751): zinc finger protein 783 [K09228]
ZNF212 (129552752): zinc finger protein 212 [K09228]
ZNF746 (129552754): zinc finger protein 746 isoform X1 [K09228]
ZNF354C (129559406): zinc finger protein 354C [K09228]
ZNF879 (129559407): zinc finger protein 879 isoform X1 [K09228]
ZNF454 (129559408): zinc finger protein 454 [K09228]
129559415: zinc finger protein 709-like isoform X1 [K09228]
ZNF93 (129559494): zinc finger protein 93 [K09228]
ZNF554 (129559616): zinc finger protein 554 isoform X1 [K09228]
129559617: zinc finger protein 77-like isoform X1 [K09228]
129559619: LOW QUALITY PROTEIN: zinc finger protein 77-like [K09228]
ZNF892 (129539462): zinc finger protein 892 isoform X1 [K09228]
ZNF2 (129539463): zinc finger protein 2 isoform X1 [K09228]
ZNF792 (129546084): zinc finger protein 792 [K09228]
129546087: zinc finger protein 30 homolog isoform X1 [K09228]
ZNF570 (129546088): zinc finger protein 570 isoform X1 [K09228]
ZFP14 (129546089): zinc finger protein 14 homolog isoform X1 [K09228]
ZFP82 (129546091): zinc finger protein 82 homolog isoform X1 [K09228]
ZNF565 (129546092): zinc finger protein 565 isoform X1 [K09228]
129546097: zinc finger protein 383 [K09228]
129546098: zinc finger protein 607-like isoform X1 [K09228]
129546100: zinc finger protein 664-like [K09228]
129546102: zinc finger protein 566 isoform X1 [K09228]
ZNF829 (129546105): zinc finger protein 829 [K09228]
ZNF793 (129546107): zinc finger protein 793 isoform X1 [K09228]
129546176: zinc finger protein 665-like [K09228]
ZNF114 (129546183): zinc finger protein 114 [K09228]
129546285: zinc finger protein 211-like [K09228]
ZNF582 (129546293): zinc finger protein 582 [K09228]
129546314: LOW QUALITY PROTEIN: zinc finger protein 383-like [K09228]
129546315: zinc finger protein 501-like [K09228]
129546316: LOW QUALITY PROTEIN: zinc finger protein 420-like [K09228]
129546319: zinc finger protein 665-like [K09228]
129546321: zinc finger protein ZFP2-like [K09228]
129546323: zinc finger protein 845-like [K09228]
129546324: zinc finger protein 347-like [K09228]
129546325: zinc finger protein 845-like [K09228]
129546328: zinc finger protein 432-like [K09228]
129546336: zinc finger protein 345-like isoform X1 [K09228]
ZNF606 (129546338): zinc finger protein 606 [K09228]
ZNF132 (129546341): zinc finger protein 132 [K09228]
129546343: zinc finger protein 256-like [K09228]
ZNF135 (129546344): LOW QUALITY PROTEIN: zinc finger protein 135 [K09228]
ZNF324 (129546346): zinc finger protein 324A-like isoform X1 [K09228]
ZNF584 (129546352): zinc finger protein 584 isoform X1 [K09228]
129546365: zinc finger protein 658B-like isoform X1 [K09228]
129546366: zinc finger protein 256-like isoform X1 [K09228]
129546367: zinc finger protein 154-like [K09228]
129546368: zinc finger protein 551-like [K09228]
129546369: LOW QUALITY PROTEIN: zinc finger protein 551-like [K09228]
129546370: zinc finger protein 211-like [K09228]
129546371: zinc finger protein 211-like isoform X1 [K09228]
ZNF304 (129546373): zinc finger protein 304 [K09228]
129546374: zinc finger protein 211-like isoform X1 [K09228]
129546376: LOW QUALITY PROTEIN: zinc finger protein 548-like [K09228]
129546377: zinc finger protein 211-like [K09228]
129546378: zinc finger protein OZF-like isoform X1 [K09228]
129546380: LOW QUALITY PROTEIN: zinc finger protein 211-like [K09228]
129546381: zinc finger protein OZF-like isoform X1 [K09228]
129546384: zinc finger protein 773-like isoform X1 [K09228]
129546386: zinc finger protein OZF-like [K09228]
129546387: zinc finger protein OZF-like isoform X1 [K09228]
ZNF772 (129546388): zinc finger protein 772 [K09228]
129546389: zinc finger protein 550-like isoform X1 [K09228]
129546408: zinc finger protein 721-like [K09228]
129546410: zinc finger protein 665-like isoform X1 [K09228]
129546411: LOW QUALITY PROTEIN: zinc finger protein ZFP2-like [K09228]
129546412: zinc finger protein 160-like isoform X1 [K09228]
129546413: LOW QUALITY PROTEIN: zinc finger protein 420-like [K09228]
129546414: zinc finger protein 836-like [K09228]
129546415: zinc finger protein 677-like [K09228]
ZNF331 (129546416): LOW QUALITY PROTEIN: zinc finger protein 331-like [K09228]
129546424: LOW QUALITY PROTEIN: zinc finger protein 420-like [K09228]
129546425: zinc finger protein 665-like [K09228]
129546427: zinc finger protein 665-like [K09228]
129546432: zinc finger protein 845-like isoform X1 [K09228]
129546435: zinc finger protein 665-like isoform X1 [K09228]
ZNF175 (129546437): zinc finger protein 175 isoform X1 [K09228]
129546438: zinc finger protein 160-like [K09228]
ZNF613 (129546440): zinc finger protein 613 isoform X1 [K09228]
ZNF250 (129559956): zinc finger protein 250 [K09228]
ZNF7 (129560200): zinc finger protein 7 isoform X1 [K09228]
ZNF34 (129560213): zinc finger protein 34 [K09228]
ZNF623 (129560222): zinc finger protein 623 [K09228]
ZNF79 (129539902): zinc finger protein 79 isoform X1 [K09228]
129546441: zinc finger protein 160-like isoform X1 [K09228]
ZNF614 (129546446): zinc finger protein 614 [K09228]
129546449: LOW QUALITY PROTEIN: zinc finger protein OZF-like [K09228]
129546452: zinc finger protein 84-like isoform X1 [K09228]
129546453: zinc finger protein 665-like [K09228]
ZNF350 (129546454): zinc finger protein 350 isoform X1 [K09228]
129546456: LOW QUALITY PROTEIN: zinc finger protein 501-like [K09228]
129546457: zinc finger protein 350 [K09228]
ZNF577 (129546473): LOW QUALITY PROTEIN: zinc finger protein 577 [K09228]
129546496: zinc finger protein 382-like [K09228]
ZNF473 (129546508): zinc finger protein 473 [K09228]
ZNF112 (129546712): zinc finger protein 112 isoform X1 [K09228]
ZNF227 (129546713): zinc finger protein 227 isoform X1 [K09228]
ZNF235 (129546715): zinc finger protein 235 isoform X1 [K09228]
129546716: zinc finger protein 234-like isoform X1 [K09228]
ZNF283 (129546721): zinc finger protein 283 [K09228]
ZNF45 (129546724): zinc finger protein 45 [K09228]
ZNF404 (129546725): zinc finger protein 404 isoform X1 [K09228]
ZNF684 (129540308): zinc finger protein 684 [K09228]
ZNF599 (129546878): zinc finger protein 599 isoform X1 [K09228]
129546879: zinc finger protein 181 isoform X1 [K09228]
ZNF23 (129546929): zinc finger protein 23 isoform X1 [K09228]
ZFP90 (129546965): zinc finger protein 90 homolog [K09228]
ZFP1 (129547262): zinc finger protein 1 homolog isoform X1 [K09228]
ZNF180 (129547300): LOW QUALITY PROTEIN: zinc finger protein 180 [K09228]
ZNF529 (129547322): zinc finger protein 529 [K09228]
ZNF214 (129554562): zinc finger protein 214 isoform X1 [K09228]
ZFP69 (129541101): zinc finger protein 69 homolog isoform X1 [K09228]
ZFP69B (129541103): LOW QUALITY PROTEIN: zinc finger protein 69 homolog B [K09228]
FHIT (129547977): bis(5'-adenosyl)-triphosphatase isoform X1 [K09228]
129555202: zinc finger protein 510-like [K09228]
SLC25A26 (129547996): S-adenosylmethionine mitochondrial carrier protein isoform X1 [K09228]
129548109: zinc finger protein 621-like isoform X1 [K09228]
ZNF619 (129548110): LOW QUALITY PROTEIN: zinc finger protein 619 [K09228]
129548112: zinc finger protein 621-like isoform X1 [K09228]
ZNF275 (129534875): zinc finger protein 275 [K09228]
ZNF81 (129535159): zinc finger protein 81 [K09228]
ZNF182 (129535160): zinc finger protein 182 isoform X1 [K09228]
ZNF268 (129542277): zinc finger protein 268 isoform X1 [K09228]
ZNF84 (129542278): zinc finger protein 84 isoform X1 [K09228]
ZNF605 (129542279): zinc finger protein 605 [K09228]
ZNF10 (129542281): zinc finger protein 10 isoform X1 [K09228]
ZNF891 (129542282): zinc finger protein 891 [K09228]
ZNF140 (129542283): zinc finger protein 140 isoform X1 [K09228]
ZNF248 (129555836): zinc finger protein 248 isoform X1 [K09228]
ZNF25 (129555837): zinc finger protein 25 [K09228]
129555839: zinc finger protein 33B isoform X1 [K09228]
ZNF37A (129555840): zinc finger protein 37A-like isoform X1 [K09228]
ZNF397 (129549623): zinc finger protein 397 [K09228]
BST2 (129559336): bone marrow stromal antigen 2 isoform X1 [K06731]
IFNG (129536468): interferon gamma [K04687]
IFNGR1 (129560886): interferon gamma receptor 1 isoform X1 [K05132]
IFNGR2 (129552631): interferon gamma receptor 2 [K05133]
JAK2 (129557601): tyrosine-protein kinase JAK2 [K04447; EC 2.7.10.2]
DAXX (129543652): death domain-associated protein 6 [K02308]
SP100 (129537593): nuclear autoantigen Sp-100 isoform X1 [K15413]
PML (129550473): protein PML isoform X1 [K10054; EC 2.3.2.-]
TAP1 (129543429): antigen peptide transporter 1 [K05653; EC 7.4.2.14]
TAP2 (129543658): antigen peptide transporter 2 [K05654; EC 7.4.2.14]
TAPBP (129543193): tapasin [K08058]
PDIA3 (129550572): protein disulfide-isomerase A3 [K08056; EC 5.3.4.1]
CALR (129559609): calreticulin [K08057]
129543112: BOLA class I histocompatibility antigen, alpha chain BL3-7-like isoform X1 [K06751]
129543113: BOLA class I histocompatibility antigen, alpha chain BL3-7 isoform X1 [K06751]
129543114: BOLA class I histocompatibility antigen, alpha chain BL3-7-like isoform X1 [K06751]
129543175: BOLA class I histocompatibility antigen, alpha chain BL3-7-like isoform X1 [K06751]
129543498: BOLA class I histocompatibility antigen, alpha chain BL3-7-like [K06751]
129558890: LOW QUALITY PROTEIN: H-2 class I histocompatibility antigen, Q10 alpha chain-like [K06751]
B2M (129562382): beta-2-microglobulin [K08055]
129562383: beta-2-microglobulin [K08055]
129543058: DLA class II histocompatibility antigen, DR-1 beta chain-like [K06752]
129543060: HLA class II histocompatibility antigen, DR alpha chain [K06752]
129543211: rano class II histocompatibility antigen, A beta chain-like [K06752]
129543214: HLA class II histocompatibility antigen, DM alpha chain isoform X1 [K06752]
129543215: SLA class II histocompatibility antigen, DQ haplotype D alpha chain-like [K06752]
129543218: HLA class II histocompatibility antigen, DQ alpha 2 chain-like isoform X1 [K06752]
129543236: HLA class II histocompatibility antigen, DM beta chain isoform X1 [K06752]
129543392: SLA class II histocompatibility antigen, DQ haplotype D alpha chain-like [K06752]
129543470: HLA class II histocompatibility antigen, DO alpha chain-like [K06752]
129543574: SLA class II histocompatibility antigen, DQ haplotype D alpha chain-like [K06752]
129543605: boLa class II histocompatibility antigen, DQB*0101 beta chain-like [K06752]
129543630: boLa class II histocompatibility antigen, DQB*0101 beta chain [K06752]
129543645: DLA class II histocompatibility antigen, DR-1 beta chain-like isoform X1 [K06752]
129543651: HLA class II histocompatibility antigen, DO beta chain [K06752]
129543663: boLa class II histocompatibility antigen, DQB*0101 beta chain-like [K06752]
129557775: boLa class II histocompatibility antigen, DQB*0101 beta chain-like [K06752]
129547512: SLA class II histocompatibility antigen, DQ haplotype D alpha chain-like [K06752]
129547513: boLa class II histocompatibility antigen, DQB*0101 beta chain-like [K06752]
129547514: SLA class II histocompatibility antigen, DQ haplotype D alpha chain-like [K06752]
CD74 (129558475): HLA class II histocompatibility antigen gamma chain isoform X1 [K06505]
PIK3CD (129551508): phosphatidylinositol 4,5-bisphosphate 3-kinase catalytic subunit delta isoform isoform X1 [K00922; EC 2.7.1.153]
PIK3CB (129547146): phosphatidylinositol 4,5-bisphosphate 3-kinase catalytic subunit beta isoform isoform X1 [K00922; EC 2.7.1.153]
PIK3R2 (129559156): phosphatidylinositol 3-kinase regulatory subunit beta [K02649]
PIK3R1 (129553207): phosphatidylinositol 3-kinase regulatory subunit alpha [K02649]
PIK3R3 (129540801): phosphatidylinositol 3-kinase regulatory subunit gamma isoform X1 [K02649]
AKT1 (129550706): RAC-alpha serine/threonine-protein kinase [K04456; EC 2.7.11.1]
AKT3 (129551602): RAC-gamma serine/threonine-protein kinase isoform X1 [K04456; EC 2.7.11.1]
AKT2 (129546814): RAC-beta serine/threonine-protein kinase [K04456; EC 2.7.11.1]
TSC1 (129539141): hamartin isoform X1 [K07206]
TSC2 (129545260): tuberin isoform X1 [K07207]
129550533: Ras homolog enriched in brain [K07208]
RHEB (129552798): GTP-binding protein Rheb [K07208]
MTOR (129551531): serine/threonine-protein kinase mTOR isoform X1 [K07203; EC 2.7.11.1]
EIF4EBP1 (129549398): eukaryotic translation initiation factor 4E-binding protein 1 [K07205]
SRPK1 (129543179): LOW QUALITY PROTEIN: SRSF protein kinase 1 [K15409; EC 2.7.11.1]
SRSF1 (129539094): serine/arginine-rich splicing factor 1 [K12890]
SRSF2 (129544680): serine/arginine-rich splicing factor 2 [K12891]
129535134: serine/arginine-rich splicing factor 2-like [K12891]
SRSF3 (129543413): serine/arginine-rich splicing factor 3 [K12892]
SRSF6 (129563831): serine/arginine-rich splicing factor 6 [K12893]
SRSF4 (129537754): serine/arginine-rich splicing factor 4 isoform X1 [K12893]
SRSF5 (129562531): serine/arginine-rich splicing factor 5 isoform X1 [K12893]
129564458: serine/arginine-rich splicing factor 7-like [K12896]
SRSF7 (129539054): serine/arginine-rich splicing factor 7 isoform X1 [K12896]
SRSF9 (129542286): serine/arginine-rich splicing factor 9 [K21123]
NXF1 (129548844): nuclear RNA export factor 1 [K14284]
129563963: nuclear RNA export factor 2-like [K14284]
129563974: nuclear RNA export factor 3-like [K14284]
129563977: LOW QUALITY PROTEIN: nuclear RNA export factor 3-like [K14284]
129534941: nuclear RNA export factor 3-like [K14284]
129535139: nuclear RNA export factor 3-like [K14284]
129535176: nuclear RNA export factor 3-like [K14284]
ALYREF (129544603): THO complex subunit 4 [K12881]
FASLG (129551094): tumor necrosis factor ligand superfamily member 6 [K04389]
FAS (129555563): tumor necrosis factor receptor superfamily member 6 [K04390]
TNFRSF1A (129535684): tumor necrosis factor receptor superfamily member 1A [K03158]
TRADD (129547027): tumor necrosis factor receptor type 1-associated DEATH domain protein [K03171]
FADD (129548659): FAS-associated death domain protein [K02373]
CASP8 (129538041): caspase-8 [K04398; EC 3.4.22.61]
BID (129537261): BH3-interacting domain death agonist isoform X1 [K04726]
BAX (129546572): apoptosis regulator BAX isoform X1 [K02159]
BAK1 (129543626): bcl-2 homologous antagonist/killer isoform X1 [K14021]
BAD (129548816): bcl2-associated agonist of cell death [K02158]
BCL2 (129549902): apoptosis regulator Bcl-2 isoform X1 [K02161]
129538419: Bcl-2-like 1 (apoptosis regulator Bcl-X) [K04570]
BCL2L1 (129562040): bcl-2-like protein 1 [K04570]
129536239: cytochrome c [K08738]
129538389: cytochrome c [K08738]
CYCS (129552526): cytochrome c [K08738]
APAF1 (129535887): apoptotic protease-activating factor 1 isoform X1 [K02084]
CASP9 (129551377): caspase-9 [K04399; EC 3.4.22.62]
CASP3 (129549305): caspase-3 [K02187; EC 3.4.22.56]

## Compounds on the reference map, across all species
Phosphatidylinositol-3,4,5-trisphosphate; Cyclic GMP-AMP; 2-5A

## Related pathways
Spliceosome; Proteasome; p53 signaling pathway; PI3K-Akt signaling pathway; Apoptosis; Complement and coagulation cascades; Antigen processing and presentation; Toll-like receptor signaling pathway; RIG-I-like receptor signaling pathway; JAK-STAT signaling pathway
